Cationic antimicrobial peptide (CAMP) resistance - Zhongshania aliphaticivorans
KEGG pathway zal01503
Organism: Zhongshania aliphaticivorans (Prokaryotes > Bacteria > other Gammaproteobacteria > Zhongshania)
Derived from the reference map by orthology, which does not show that the pathway is active here.
Only part of this genome's gene assignments is listed here.
Class: Human Diseases > Drug resistance: antimicrobial

Cationic antimicrobial peptides (CAMPs) play an important role in host defense against microbial infection and are key components of the innate immune response. These are found among all classes of life ranging from prokaryotes to humans. In addition to the natural peptides, thousands of synthetic variants have been produced. CAMPs weaken the integrity of the bacterial inner and outer membranes and subsequently kill bacterial cells. On the other hand, bacteria have developed a number of mechanisms against CAMPs. These resistance mechanisms include decreased affinity to CAMPs by substitution of anionic cell surface constituents with cationic molecules; biosynthesis and crosslinking of cell envelope components; external trapping mechanisms that bind or neutralize the CAMPs by direct secretion of proteins, or the release of CAMPs binding molecules from the host cell surface; membrane efflux pumps; and production of peptidases.

Interactions and regulation (reference wiring, genes placed by orthology)
* C18G peptide activates AZF00_10995 [phoQ].
* AZF00_10995 [phoQ] activates AZF00_10990 [phoP].
* AZF00_10990 [phoP] induces expression of AZF00_08805 [arnD].
* AZF00_06350 [acrA]/AZF00_06770 [acrA]/AZF00_17580 [acrA] binds AZF00_06355 [acrB]/AZF00_06775 [acrB]/AZF00_17585 [acrB].
* The complex of AZF00_06350 [acrA]/AZF00_06770 [acrA]/AZF00_17580 [acrA] + AZF00_06355 [acrB]/AZF00_06775 [acrB]/AZF00_17585 [acrB] binds AZF00_00690 [tolC].
* AZF00_12435 [lpxA] activates KDO2-lipid A.

Genes
* AZF00_12435: acyl-[acyl-carrier-protein]--UDP-N-acetylglucosamine O-acyltransferase [K00677; EC 2.3.1.129]
* AZF00_03620: N-acetylmuramoyl-L-alanine amidase [K01448; EC 3.5.1.28]
* AZF00_06350: efflux transporter periplasmic adaptor subunit [K03585]
* AZF00_06770: hypothetical protein [K03585]
* AZF00_17580: hypothetical protein [K03585]
* AZF00_00185: disulfide bond formation protein DsbA [K03673; EC 1.8.4.15]
* AZF00_08765: hypothetical protein [K03760; EC 2.7.8.43]
* AZF00_08830: hypothetical protein [K03760; EC 2.7.8.43]
* AZF00_10040: peptidylprolyl isomerase [K03767; EC 5.2.1.8]
* AZF00_10995: hypothetical protein [K07637; EC 2.7.13.3]
* AZF00_10990: two-component system response regulator [K07660]
* AZF00_00690: hypothetical protein [K12340]
* AZF00_08805: chitin deacetylase [K13014; EC 3.5.1.-]
* AZF00_06355: acriflavine resistance protein B [K18138]
* AZF00_06775: RND transporter [K18138]
* AZF00_17585: multidrug transporter AcrB [K18138]
